Protein lipoylation via endogenous pathway in Haematobacter genomosp. 1

Class: Protein modification. Proteins placed by automatic annotation (unreviewed entries).

Sub-pathway: protein N(6)-(lipoyl)lysine from octanoyl-[acyl-carrier-protein]
Step 1 of 2: lipoyl(octanoyl) transferase (EC 2.3.1.181). Genes: lipB (CDV49_16445, A0A212A7W7)
  octanoyl-[ACP] + L-lysyl-[protein] = N(6)-octanoyl-L-lysyl-[protein] + holo-[ACP] + H(+) [RHEA:17665]
Step 2 of 2: lipoyl synthase (EC 2.8.1.8). Genes: lipA (CDV49_01140, A0A212AFZ7)
  [[Fe-S] cluster scaffold protein carrying a second [4Fe-4S](2+) cluster] + N(6)-octanoyl-L-lysyl-[protein] + 2 oxidized [2Fe-2S]-[ferredoxin] + 2 S-adenosyl-L-methionine + 4 H(+) = [[Fe-S] cluster scaffold protein] + N(6)-[(R)-dihydrolipoyl]-L-lysyl-[protein] + 4 Fe(3+) + 2 hydrogen sulfide + 2 5'-deoxyadenosine + 2 L-methionine + 2 reduced [2Fe-2S]-[ferredoxin] [RHEA:16585]
